Pathway: Methane metabolism - Microlunatus elymi
KEGG pathway mik00680
Organism: Microlunatus elymi (Prokaryotes > Bacteria > Actinomycetota > Microlunatus)
Genes are placed on KEGG's reference pathway by orthology. The organism may not use every step.
Only part of this genome's gene assignments is listed here.
Class: Metabolism > Energy metabolism

Methane is metabolized principally by methanotrophs and methanogens in the global carbon cycle. Methanotrophs consume methane as the only source of carbon, while methanogens produce methane as a metabolic byproduct. Methylotrophs, which are microorganisms that can obtain energy for growth by oxidizing one-carbon compounds, such as methanol and methane, are situated between methanotrophs and methanogens. Methanogens can obtain energy for growth by converting a limited number of substrates to methane under anaerobic conditions. Three types of methanogenic pathways are known: CO2 to methane, methanol to methane, and acetate to methane. Methanogens use 2-mercaptoethanesulfonate (CoM; coenzyme M) as the terminal methyl carrier in methanogenesis and have four enzymes for CoM biosynthesis. Coenzyme B-Coenzyme M heterodisulfide reductase (Hdr), requiring for the final reaction steps of methanogenic pathway, is divided into two types: cytoplasmic HdrABC in most methanogens and membrane-bound HdrED in Methanosarcina species. In methanotrophs and methyltrophs methane is oxidized to form formaldehyde, which is at the diverging point for further oxidation to CO2 for energy source and assimilation for biosynthesis. There are three pathways that convert formaldehyde to C2 or C3 compounds: serine pathway, ribulose monophosphate pathway, and xylulose monophosphate pathway. The first two pathways are found in prokaryotes and the third is found in yeast. As a special case of methylotrophs, various amines can be used as carbon sources in trimethylamine metabolism.

## Serine biosynthesis, glycerate-3P => serine (module M00020, complete in this genome)
Step 1: 3-Phospho-D-glycerate => 3-Phosphonooxypyruvate. 3-Phospho-D-glycerate + NAD+ <=> 3-Phosphonooxypyruvate + NADH + H+ (R01513, EC 1.1.1.95). Catalysed by D-3-phosphoglycerate dehydrogenase / 2-oxoglutarate reductase: serA (FOE78_11760).
Step 2: 3-Phosphonooxypyruvate => O-Phospho-L-serine. O-Phospho-L-serine + 2-Oxoglutarate <=> 3-Phosphonooxypyruvate + L-Glutamate (R04173, EC 2.6.1.52). Catalysed by phosphoserine aminotransferase: FOE78_21065.
Step 3: O-Phospho-L-serine => L-Serine. O-Phospho-L-serine + H2O <=> L-Serine + Orthophosphate (R00582, EC 3.1.3.3). Catalysed by phosphoserine phosphatase: serB (FOE78_11475).

## Further reactions
  Glycine => L-Serine. 5,10-Methylenetetrahydrofolate + Glycine + H2O <=> Tetrahydrofolate + L-Serine (R00945, EC 2.1.2.1). Catalysed by glycine hydroxymethyltransferase: FOE78_21730.
  Oxaloacetate => (S)-Malate. (S)-Malate + NAD+ <=> Oxaloacetate + NADH + H+ (R00342, EC 1.1.1.37). Catalysed by malate dehydrogenase: FOE78_06690.
  (2S)-2-Phospholactate => (2S)-Lactyl-2-diphospho-5'-guanosine. (2S)-2-Phospholactate + GTP <=> (2S)-Lactyl-2-diphospho-5'-guanosine + Diphosphate (R09397, EC 2.7.7.68). Catalysed by 2-phospho-L-lactate/phosphoenolpyruvate guanylyltransferase: cofC (FOE78_16060).
  (2S)-Lactyl-2-diphospho-5'-guanosine + 7,8-Didemethyl-8-hydroxy-5-deazariboflavin => Coenzyme F420-0. 7,8-Didemethyl-8-hydroxy-5-deazariboflavin + (2S)-Lactyl-2-diphospho-5'-guanosine <=> Coenzyme F420-0 + GMP (R09398, EC 2.7.8.28). Catalysed by LPPG:FO 2-phospho-L-lactate transferase: FOE78_07435.
  (2R)-3-Sulfolactate => 3-Sulfopyruvate. (2R)-3-Sulfolactate + NAD+ <=> 3-Sulfopyruvate + NADH + H+ (R07136, EC 1.1.1.37). Catalysed by malate dehydrogenase: FOE78_06690.
  Glycerone phosphate <=> D-Fructose 1,6-bisphosphate. D-Fructose 1,6-bisphosphate <=> Glycerone phosphate + D-Glyceraldehyde 3-phosphate (R01068, EC 4.1.2.13). Catalysed by fructose-bisphosphate aldolase, class II: FOE78_20985, fbaA (FOE78_23255).
  L-Serine => 5,10-Methylenetetrahydromethanopterin. L-Serine + 5,6,7,8-Tetrahydromethanopterin <=> 5,10-Methylenetetrahydromethanopterin + Glycine + H2O (R09099, EC 2.1.2.1). Catalysed by glycine hydroxymethyltransferase: FOE78_21730.
  2-Phospho-D-glycerate <=> 3-Phospho-D-glycerate (R01518, EC 5.4.2.11). Catalysed by 2,3-bisphosphoglycerate-dependent phosphoglycerate mutase: FOE78_21880.
  Phosphoenolpyruvate => Enolpyruvoyl-2-diphospho-5'-guanosine. Phosphoenolpyruvate + GTP <=> Enolpyruvoyl-2-diphospho-5'-guanosine + Diphosphate (R12646, EC 2.7.7.105). Catalysed by 2-phospho-L-lactate/phosphoenolpyruvate guanylyltransferase: cofC.
  Enolpyruvoyl-2-diphospho-5'-guanosine + 7,8-Didemethyl-8-hydroxy-5-deazariboflavin => Dehydro coenzyme F420-0. Enolpyruvoyl-2-diphospho-5'-guanosine + 7,8-Didemethyl-8-hydroxy-5-deazariboflavin <=> GMP + Dehydro coenzyme F420-0 (R12648, EC 2.7.8.28). Catalysed by LPPG:FO 2-phospho-L-lactate transferase: FOE78_07435.
  Formate => CO2. Formate + NAD+ <=> H+ + CO2 + NADH (R00519, EC 1.17.1.9). Catalysed by formate dehydrogenase major subunit: FOE78_09120; formate dehydrogenase iron-sulfur subunit: FOE78_09125.

## Modules complete in this genome
  Serine biosynthesis, glycerate-3P => serine (M00020)
